Arginine and proline metabolism in Clostridium sartagoforme AAU1
Subsystem of AGORA2 Clostridium sartagoforme AAU1, a genome-scale metabolic model of Clostridium sartagoforme AAU1, version 2.01. It holds 16 reactions and 23 genes.

1. 1-Pyrroline-4-hydroxy-2-carboxylate aminohydrolase (decyclizing), EC 3.5.4.22
   1-Pyrroline-4-hydroxy-2-carboxylate + H2O + H+ ⇌ 2,5-Dioxopentanoate + Ammonium  (cytosol)
   Genes: g.31085.CDS.2067

2. acetylornithine transaminase, EC 2.6.1.11
   N(2)-acetyl-L-ornithine + 2-Oxoglutarate ⇌ 2-acetamido-5-oxopentanoate + L-glutamate  (cytosol)
   Genes: 1202534.3.457_7.peg

3. glutamate 5-kinase, EC 2.7.2.11
   ATP + L-glutamate → ADP + L-Glutamate 5-phosphate  (cytosol)
   Genes: 1202534.3.1561.peg

4. Glutamate-5-semialdehyde dehydrogenase, reversible, EC 1.2.1.41
   L-Glutamate 5-phosphate + H+ + NADPH ⇌ L-Glutamate 5-semialdehyde + NADP+ + phosphate  (cytosol)
   Genes: 1202534.3.1560.peg

5. ornithine transacetylase, EC 2.3.1.35
   N(2)-acetyl-L-ornithine + L-glutamate ⇌ N-acetyl-L-glutamate(2-) + Ornithine  (cytosol)
   Genes: 1202534.3.1186_17.peg or 1202534.3.1936_17.peg

6. acetylglutamate kinase, EC 2.7.2.8
   N-acetyl-L-glutamate(2-) + ATP → N-acetyl-L-gamma-glutamyl phosphate(3-) + ADP  (cytosol)
   Genes: 1202534.3.458_19_1.peg

7. Adenosylmethionine Decarboxylase, EC 4.1.1.50
   S-Adenosyl-L-methionine + H+ ⇌ S-Adenosylmethioninamine + CO2  (cytosol)
   Genes: g.31085.CDS.1311

8. arginine decarboxylase, EC 4.1.1.19
   L-arginine + H+ → agmatinium(2+) + CO2  (cytosol)
   Genes: g.31085.CDS.3095 or g.31085.CDS.1646

9. Carbamate kinase, EC 2.7.2.2
   ATP + CO2 + Ammonium ⇌ ADP + Carbamoyl phosphate + 2 H+  (cytosol)
   Genes: g.31085.CDS.1128

10. L-Erythro-4-Hydroxyglutamate:2-Oxoglutarate Aminotransferase, EC 2.6.1.1
   2-Oxoglutarate + erythro-4-hydroxy-L-glutamate(1-) → 4-hydroxy-2-oxoglutarate(2-) + L-glutamate  (cytosol)
   Genes: g.31085.CDS.3317 or g.31085.CDS.3121 or g.31085.CDS.3433

11. 2-dehydro-3-deoxy-phosphogluconate aldolase, EC 4.1.2.14
   4-hydroxy-2-oxoglutarate(2-) ⇌ glyoxylate + Pyruvate  (cytosol)
   Genes: ((g.31085.CDS.3971 or g.31085.CDS.3427 or g.31085.CDS.3837 or g.31085.CDS.2995 or g.31085.CDS.478) and (g.31085.CDS.478 or g.31085.CDS.2995 or g.31085.CDS.3837 or g.31085.CDS.3971 or g.31085.CDS.3427)) or (g.31085.CDS.3427 or g.31085.CDS.3971 or g.31085.CDS.3837 or g.31085.CDS.2995 or g.31085.CDS.478)

12. gamma-glutamyl-gamma aminobutyric acid dehydrogenase, EC 1.2.1.-
   gamma-glutamyl-gamma-butyraldehyde + H2O + NADP+ ⇌ gamma-glutamyl-gamma aminobutyric acid + 2 H+ + NADPH  (cytosol)
   Genes: g.31085.CDS.1080

13. Gamma-glutamyl-gamma aminobutyric acid dehydrogenase, NAD, EC 1.2.1.-
   gamma-glutamyl-gamma-butyraldehyde + H2O + NAD+ ⇌ gamma-glutamyl-gamma aminobutyric acid + 2 H+ + NADH  (cytosol)
   Genes: g.31085.CDS.1080

14. methylthioadenosine nucleosidase, EC 3.2.2.16
   5-Methylthioadenosine + H2O → 5-Methylthio-D-ribose + Adenine  (cytosol)
   Genes: (g.31085.CDS.2682 or g.31085.CDS.1356) and (g.31085.CDS.2682 or g.31085.CDS.1356)

15. L-ProlineNADP+ 5-oxidoreductase, EC 1.5.1.2
   NADP+ + L-proline ⇌ 1-Pyrroline-5-carboxylate + 2 H+ + NADPH  (cytosol)
   Genes: g.31085.CDS.2573

16. L-ProlineNAD+ 5-Oxidoreductase, EC 1.5.1.2, 1.5.99.8
   NAD+ + L-proline → 1-Pyrroline-5-carboxylate + 2 H+ + NADH  (cytosol)
   Genes: g.31085.CDS.2573